L-histidine degradation into L-glutamate in Carpediemonas membranifera

Class: Amino-acid degradation. Proteins placed by automatic annotation (unreviewed entries).

Sub-pathway: N-formimidoyl-L-glutamate from L-histidine
Step 1 of 3: histidine ammonia-lyase (EC 4.3.1.3). Genes: J8273_8583 (A0A8J6APG5)
  L-histidine = trans-urocanate + NH4(+) [RHEA:21232]
Step 2 of 3: urocanate hydratase (EC 4.2.1.49). Genes: J8273_2085 (A0A8J6E1H3)
  4-imidazolone-5-propanoate = trans-urocanate + H2O [RHEA:13101]
Step 3 of 3: imidazolonepropionase (EC 3.5.2.7). Genes: J8273_7475 (A0A8J6AQA9)
  4-imidazolone-5-propanoate + H2O = N-formimidoyl-L-glutamate [RHEA:23660]
